Lactobacillus parakefiri strain JCM 8573 (Tjmoutinho/Lactobacillus): Histidine metabolism
Organism: Lentilactobacillus parakefiri
13 reactions and 14 genes.
The model file names no subsystems; reactions are grouped by the subsystem or pathway that their identifiers have in BiGG, VMH, KEGG or MetaCyc, so a group may be only a fragment of its pathway.

- 2-Oxoglutarate + L-histidinol-phosphate ⇌ L-Glutamate + imidazole acetol-phosphate in the cytosol. 5-Amino-2-oxopentanoate:2-oxoglutarate aminotransferase (EC 2.6.1.9), encoded by 152332_._3_._peg_._2479 or 152332_._3_._peg_._770.
- L-Glutamate + Formamide → H2O + N-Formimino-L-glutamate in the cytosol. N-Formimino-L-glutamate formiminohydrolase (EC 3.5.3.8), encoded by 152332_._3_._peg_._110.
- L-Glutamate + 5-Formiminotetrahydrofolate ⇌ Tetrahydrofolate + N-Formimino-L-glutamate in the cytosol. 5-Formiminotetrahydrofolate:L-glutamate N-formiminotransferase (EC 2.1.2.5), encoded by 152332_._3_._peg_._1681.
- H2O + L-histidinol-phosphate → Phosphate + L-Histidinol in the cytosol. L-Histidinol-phosphate phosphohydrolase (EC 3.1.3.15), encoded by 152332_._3_._peg_._780.
- NAD + L-Histidinol ⇌ NADH + H+ + L-Histidinal in the cytosol. L-Histidinol:NAD+ oxidoreductase (EC 1.1.1.23), encoded by 152332_._3_._peg_._672 or 152332_._3_._peg_._672.
- H2O + NAD + L-Histidinal → NADH + 2 H+ + L-Histidine in the cytosol. L-Histidinal:NAD+ oxidoreductase (EC 1.1.1.23), encoded by 152332_._3_._peg_._672 or 152332_._3_._peg_._672.
- H2O + Anserine ⇌ beta-Alanine + 1-Methylhistidine in the cytosol. beta-Alanyl-N(pai)-methyl-L-histidine hydrolase (EC 3.4.13.20, 3.4.13.5), encoded by 152332_._3_._peg_._1790.
- H2O + N-Formyl-L-aspartate ⇌ L-Aspartate + Formate in the cytosol. N-Formyl-L-aspartate amidohydrolase (EC 3.5.1.15, 3.5.1.8), encoded by 152332_._3_._peg_._1034.
- H2O + Phosphoribosyl-ATP → PPi + 2 H+ + Phosphoribosyl-AMP in the cytosol. Phosphoribosyl-ATP pyrophosphohydrolase (EC 3.6.1.31), encoded by 152332_._3_._peg_._771.
- H2O + Phosphoribosyl-AMP ⇌ phosphoribosylformiminoaicar-phosphate in the cytosol. 1-(5-phospho-D-ribosyl)-AMP 1,6-hydrolase (EC 3.5.4.19), encoded by 152332_._3_._peg_._771.
- H+ + phosphoribosylformiminoaicar-phosphate ⇌ phosphoribulosylformimino-AICAR-phosphate in the cytosol. N-(5'-Phospho-D-ribosylformimino)-5-amino-1- (5''-phospho-D-ribosyl)-4-imidazolecarboxamide ketol-isomerase (EC 5.3.1.16), encoded by 152332_._3_._peg_._774.
- L-Glutamine + phosphoribulosylformimino-AICAR-phosphate → L-Glutamate + 2 H+ + D-erythro-imidazol-glycerol-phosphate + AICAR in the cytosol. Imidazole-glycerol-3-phosphate synthase (EC 2.4.2.-, 4.1.3.-, 4.3.2.10), encoded by 152332_._3_._peg_._773.
- D-erythro-imidazol-glycerol-phosphate → H2O + imidazole acetol-phosphate in the cytosol. D-erythro-1-(Imidazol-4-yl)glycerol 3-phosphate hydro-lyase (EC 4.2.1.19), encoded by (152332_._3_._peg_._776 or 152332_._3_._peg_._777) or 152332_._3_._peg_._176.